CDP-diacylglycerol biosynthesis in Aspergillus phoenicis ATCC 13157

Class: Phospholipid metabolism. Proteins placed by automatic annotation (unreviewed entries).

Sub-pathway: CDP-diacylglycerol from sn-glycerol 3-phosphate
Step 3 of 3: phosphatidate cytidylyltransferase (EC 2.7.7.41). Genes: M752DRAFT_131566 (A0A370PS61)
  a 1,2-diacyl-sn-glycero-3-phosphate + CTP + H(+) = a CDP-1,2-diacyl-sn-glycerol + diphosphate [RHEA:16229]

Not placed at a step:
Other members. Genes: M752DRAFT_295426 (A0A370PDH3), M752DRAFT_232962 (A0A370PN67)
